LOC104820594 targets (part 1 of 2)
Tarenaya hassleriana, PlantRegMap

Product: dof zinc finger protein DOF1.5-like
Method: promoter scan with the factor's binding motif, no further support

Genes with the motif in their promoter (3355):
LOC104807934, LOC104812247, LOC104814389, LOC104799304, LOC104803940, LOC104825368, LOC104820551, LOC104806304, LOC104803901, LOC104822101, TRNAR-ACG, LOC104810192, LOC104807935, LOC104811888, LOC104800540, LOC104820475, LOC104825784, LOC104825196, LOC104816019, LOC104807850, LOC104825142, LOC104804441, LOC104817758, LOC104819815, LOC104821693,
LOC104823616, LOC104809991, LOC104813245, LOC104815378, LOC104818240, LOC104824094, LOC104813278, LOC104812122, LOC104819239, LOC104803483, LOC104804220, LOC104818770, LOC104822503, LOC104820313, LOC104813352, LOC104818163, LOC104815755, LOC104811910, LOC104799607, LOC104823338, LOC104816450, LOC104823976, LOC104806412, LOC104811371, LOC104805545,
LOC104808570, LOC104826852, LOC104819427, LOC104823655, LOC104819685, LOC104808213, LOC104814663, LOC104823477, LOC104818839, LOC104813510, LOC104827081, LOC104804140, LOC104819316, LOC104822535, LOC104821427, LOC104802490, LOC104816449, LOC104826237, LOC104824900, LOC104814157, LOC104799806, LOC104808308, LOC104824350, LOC104821726, LOC104804380,
LOC104811426, LOC104803317, LOC104806687, LOC104820637, LOC104804146, LOC104826274, LOC104816868, LOC104806654, LOC104799761, LOC104820620, LOC104812885, LOC104818147, LOC104801790, LOC104825350, LOC104821032, LOC104817851, LOC104823454, LOC104811338, LOC104812600, LOC104817439, LOC104815804, LOC104819529, LOC104808077, LOC104809458, LOC104809444,
LOC104806346, LOC104819440, LOC104827331, LOC104804883, LOC104803967, LOC104819582, LOC104825484, LOC104822082, LOC104825145, LOC104806144, LOC104817735, LOC104804414, LOC104810261, LOC104820850, LOC104801243, LOC104800637, LOC104816677, LOC104813748, LOC104803156, LOC104819439, LOC104824263, LOC104809124, LOC104818902, LOC104817968, LOC104817532,
LOC104813585, LOC104803732, LOC104810748, LOC104804763, LOC104803137, TRNAS-UGA, LOC104801713, LOC104821600, LOC104803684, LOC104808870, LOC104810776, LOC104816767, LOC104813855, LOC104800581, LOC104822407, LOC104806164, LOC104820127, LOC104815874, LOC104822123, LOC104815732, LOC104803738, LOC104801773, LOC104804080, LOC104812135, LOC104800301,
LOC104802969, LOC104806110, LOC104817081, LOC104823540, LOC104826805, LOC104821802, LOC104818315, LOC104809240, LOC104816407, LOC104802918, LOC104823393, LOC104811742, LOC104821346, LOC104811768, LOC104798518, LOC104811940, LOC104814369, LOC104807449, LOC104814272, LOC104803613, LOC104812618, LOC104802111, LOC104806116, LOC104823428, LOC104813426,
LOC104822068, LOC104823525, LOC104813912, LOC104809346, LOC104808526, LOC104812800, LOC104825943, LOC104803524, LOC104798507, LOC104801822, LOC104815277, LOC104823543, LOC104808831, LOC104812569, LOC104803733, LOC104821714, LOC104812133, LOC104810981, LOC104817577, LOC104815399, LOC104800094, LOC104801140, LOC104802713, LOC104805429, LOC104800438,
LOC104799986, LOC104827699, LOC104813105, LOC104816590, LOC104822671, LOC104816181, LOC104810918, LOC104810117, LOC104812858, LOC104824378, LOC104818508, LOC104813750, LOC104822516, LOC104804491, LOC104803361, LOC104802494, LOC104815067, LOC104813183, LOC104820689, LOC104801902, LOC104807226, LOC104802061, LOC104806468, LOC104817963, LOC104823015,
LOC104802571, LOC104821623, LOC104824886, LOC104821440, LOC104809803, LOC104807094, LOC104824401, LOC104810615, LOC104800899, LOC104822102, LOC104825305, LOC104816933, LOC104827443, LOC104827560, LOC104826617, LOC104816152, LOC104818081, LOC104824961, LOC104810697, LOC104822224, LOC104806701, LOC104821087, LOC104824687, LOC104812854, LOC104810341,
LOC104800327, LOC104800206, LOC104809259, LOC104802769, LOC104811938, LOC104807739, LOC104805118, LOC104822491, LOC104821234, LOC104822008, LOC104821111, LOC104799558, LOC104799370, LOC104803859, LOC104824223, LOC104822122, LOC104811001, LOC104802133, LOC104802561, LOC104806518, LOC104799471, LOC104819412, LOC104809543, LOC104814726, LOC104823571,
LOC104813884, LOC104823538, LOC104810317, LOC104816273, LOC104815940, LOC104807810, LOC104818892, LOC104805828, LOC104799249, LOC104807261, LOC104827459, LOC104827267, LOC104801850, LOC104813462, LOC104800273, LOC104814255, LOC104815646, LOC104826063, LOC104822857, LOC104808229, LOC104807927, LOC104812873, LOC104813156, LOC104808254, LOC104817181,
LOC104811857, LOC104800815, TRNAM-CAU, LOC104826410, LOC104818175, LOC104825128, LOC104827370, LOC104800824, LOC104821912, LOC104823854, LOC104803082, LOC104804310, LOC104804609, LOC104815240, LOC104811796, LOC104824297, LOC104824090, LOC104827235, LOC104812749, LOC104807915, LOC104799643, LOC104820481, LOC104809879, LOC104811661, LOC104816873,
LOC104825946, LOC104819959, LOC104816749, LOC104821344, LOC104809811, LOC104818337, LOC104800271, LOC104808845, LOC104805609, LOC104801341, LOC104804678, LOC104814697, LOC104822178, LOC104803580, LOC104806404, LOC104827386, LOC104803206, LOC104812027, LOC104814538, LOC104813052, LOC104825105, LOC104825890, LOC104818901, LOC104798328, LOC104814452,
LOC104810380, LOC104819611, LOC104818939, LOC104799939, LOC104815242, LOC104825365, LOC104814701, LOC104822710, LOC104812001, LOC104811846, LOC104826084, LOC104827757, LOC104814158, LOC104826379, LOC104801230, LOC104811615, LOC104813822, LOC104819969, LOC104816293, LOC104800126, LOC104800201, LOC104826529, LOC104802526, LOC104806279, LOC104811280,
LOC104811721, LOC104818217, LOC104813575, LOC104814948, LOC104801390, LOC104801763, LOC104809044, LOC104825496, LOC104827431, LOC104811718, LOC104824593, LOC104803882, LOC104823798, LOC104817369, LOC104823433, LOC104827714, LOC104810657, LOC104820792, LOC104805291, LOC104807578, TRNAS-GCU, LOC104799645, LOC104818151, LOC104798407, LOC104799032,
LOC104799258, LOC104807457, LOC104804580, TRNAE-CUC, LOC104816240, LOC104820187, LOC104803307, LOC104820975, LOC104815239, LOC104808265, LOC104815848, LOC104817268, LOC104817053, LOC104804771, LOC104803945, LOC104806216, LOC104804784, LOC104803933, LOC104808173, LOC104812914, LOC104818007, LOC104827756, LOC104811466, LOC104801450, LOC104805755,
LOC104823567, LOC104820795, LOC104819527, LOC104808734, LOC104808516, LOC104812297, LOC104806442, TRNAC-GCA, LOC104818689, LOC104822541, LOC104801997, LOC104808456, LOC104827387, LOC104825064, LOC104817093, LOC104824812, LOC104802263, LOC104824532, LOC104822929, LOC104820357, LOC104826705, LOC104804641, LOC104810574, LOC104800326, LOC104804713,
LOC104818975, LOC104810491, LOC104812798, LOC104813790, LOC104816009, LOC104803852, LOC104824873, LOC104804582, LOC104814691, LOC104815014, LOC104803634, LOC104818870, LOC104815751, LOC104816925, LOC104825297, LOC104799300, LOC104818545, LOC104818229, LOC104800942, LOC104819313, LOC104825702, LOC104810957, LOC104806477, LOC104801981, LOC104826599,
LOC104801488, LOC104821205, LOC104824506, LOC104803752, LOC104816353, LOC104799121, LOC104808822, LOC104802527, LOC104821387, LOC104825806, LOC104818911, LOC104802795, LOC104806543, LOC104823882, LOC104802318, LOC104801463, LOC104798845, LOC104821707, LOC104818317, LOC104807010, LOC104801699, LOC104822637, LOC104827742, LOC104818008, TRNAK-CUU,
LOC104803989, LOC104806284, LOC104801622, LOC104802269, LOC104823849, LOC104816541, LOC104806135, LOC104800120, LOC104801072, LOC104803704, LOC104808624, LOC104817248, LOC104809515, LOC104801538, LOC104806552, LOC104803491, LOC104809099, LOC104824422, LOC104816667, LOC104799529, LOC104799261, LOC104809361, LOC104817611, LOC104808453, LOC104803315,
LOC104817148, LOC104813829, LOC104826066, LOC104803559, LOC104823699, LOC104816566, LOC104807358, LOC104811092, LOC104798857, LOC104812392, LOC104799602, LOC104820220, LOC104812538, LOC104818983, LOC104822913, LOC104813086, LOC104817882, LOC104818460, LOC104817454, LOC104826905, LOC104807644, LOC104806538, LOC104824092, LOC104826533, LOC104810485,
LOC104823637, LOC104812252, LOC104827760, LOC104811217, LOC104806619, LOC104816512, LOC104819217, LOC104826153, LOC104826930, LOC104813248, LOC104811198, LOC104803294, LOC104812169, LOC104825536, LOC104822434, LOC104827262, LOC104816435, LOC104817469, LOC104808693, LOC104810302, LOC104819539, LOC104808149, LOC104824391, LOC104822962, LOC104802373,
LOC104815086, LOC104815617, LOC104826483, LOC104819061, LOC104823617, LOC104802817, LOC104812020, TRNAV-AAC, LOC104827493, LOC104802862, LOC104826292, LOC104823073, LOC104812606, LOC104817028, LOC104810225, LOC104813011, LOC104817509, LOC104823737, LOC104820615, LOC104826232, LOC104802164, LOC104814639, LOC104801764, LOC104802148, LOC104823076,
LOC104811412, LOC104827285, LOC104825558, LOC104800803, LOC104802339, LOC104803017, LOC104808571, LOC104804437, LOC104817931, LOC104817673, LOC104801925, LOC104808135, LOC104808735, LOC104808387, LOC104825230, LOC104811240, LOC104802017, LOC104811025, LOC104826385, LOC104813514, LOC104799857, LOC104811838, LOC104814755, LOC104808908, LOC104810145,
LOC104821059, LOC104825498, LOC104816545, LOC104824367, LOC104800320, LOC104807605, LOC104823681, LOC104799372, LOC104801563, LOC104820903, LOC104798897, LOC104815962, LOC104826315, LOC104811578, LOC104805628, LOC104798729, LOC104799128, LOC104804482, LOC104824096, LOC104825225, LOC104819559, LOC104822831, LOC104815610, LOC104800938, LOC104807321,
LOC104801293, LOC104807656, LOC104813766, LOC104824224, LOC104813679, LOC104807269, LOC104801101, LOC104806433, LOC104813740, LOC104821556, LOC104801048, LOC104820921, LOC104803898, LOC104825924, LOC104812420, LOC104801801, LOC104822182, LOC104811944, LOC104808744, LOC104816403, LOC104805336, LOC104815573, LOC104814993, LOC104799325, LOC104801937,
LOC104814970, LOC104814194, LOC104817556, LOC104801561, LOC104803906, LOC104821264, LOC104808959, LOC104827303, LOC104802217, LOC104812176, LOC104813690, LOC104809551, LOC104799330, LOC104807638, LOC104825874, LOC104813701, LOC104820640, LOC104822871, LOC104812119, LOC104812911, LOC104804307, LOC104806752, LOC104820336, LOC104814266, LOC104799752,
LOC104822090, LOC104815400, LOC104827197, LOC104810219, LOC104811836, LOC104811799, LOC104812487, LOC104804679, LOC104814958, LOC104826072, LOC104815826, LOC104821542, LOC104827395, LOC104825132, LOC104798807, LOC104820389, LOC104810833, LOC104800363, LOC104819219, LOC104824156, LOC104804438, LOC104805552, LOC104807392, LOC104800160, LOC104806371,
LOC104798811, LOC104825706, LOC104815539, LOC104814241, LOC104799035, LOC104803527, LOC104826877, LOC104826167, LOC104806173, LOC104823898, LOC104802350, LOC104825336, LOC104815676, LOC104820825, LOC104812294, LOC104817372, LOC104806831, LOC104826386, LOC104819353, LOC104810217, LOC104821684, LOC104804773, LOC104812245, LOC104803133, LOC104817336,
LOC104807977, LOC104824872, LOC104799115, LOC104803332, LOC104822259, LOC104819816, LOC104814164, LOC104809916, LOC104827213, LOC104815931, LOC104826425, LOC104815475, LOC104822635, LOC104827211, LOC104815383, LOC104806290, LOC104820668, LOC104811485, LOC104809677, LOC104807920, LOC104810310, LOC104799064, LOC104824594, LOC104808052, LOC104815551,
LOC104818174, LOC104818506, LOC104802669, LOC104815555, LOC104805531, LOC104800549, LOC104805867, LOC104818988, LOC104826401, LOC104815310, LOC104800244, LOC104809183, LOC104823016, LOC104820688, LOC104809045, LOC104798352, LOC104814654, LOC104802130, LOC104808946, LOC104807744, LOC104799211, LOC104801014, LOC104811158, LOC104813370, LOC104818019,
LOC104821316, LOC104821708, LOC104804494, LOC104824765, LOC104806977, LOC104798795, LOC104798982, LOC104824315, LOC104800182, LOC104800349, LOC104804782, LOC104814887, LOC104806850, LOC104812570, LOC104813793, LOC104818582, LOC104814814, LOC104822006, LOC104805677, LOC104812725, LOC104808048, LOC104825748, LOC104806724, LOC104813251, LOC104811761,
LOC104802681, LOC104810263, LOC104815198, LOC104818783, LOC104820286, LOC104812516, LOC104806230, LOC104810402, LOC104799720, LOC104806607, LOC104825600, LOC104800725, LOC104816578, LOC104799190, LOC104808925, LOC104817308, LOC104813509, LOC104822383, LOC104799466, LOC104824618, LOC104815616, LOC104820010, LOC104811781, LOC104806887, LOC104819063,
LOC104801728, LOC104801845, LOC104821502, LOC104804046, LOC104800875, LOC104816814, LOC104822457, LOC104817226, LOC104825776, LOC104821213, LOC104818696, LOC104802977, LOC104824613, LOC104814430, LOC104798495, LOC104819023, LOC104800833, LOC104806032, LOC104824178, LOC104815671, LOC104810528, LOC104826341, LOC104803286, LOC104820063, LOC104813897,
LOC104805725, LOC104826732, LOC104814301, LOC104824441, LOC104804827, LOC104816690, LOC104815304, LOC104827719, LOC104799944, LOC104804375, LOC104803804, LOC104827310, LOC104814181, LOC104826074, LOC104811017, LOC104813192, LOC104808823, LOC104817955, LOC104825525, LOC104805798, LOC104819771, LOC104822437, LOC104812683, LOC104823347, LOC104821609,
LOC104817928, LOC104809357, LOC104814509, LOC104801751, LOC104827363, LOC104805562, LOC104810767, LOC104801405, TRNAT-AGU, LOC104810873, LOC104815491, LOC104800443, LOC104827293, LOC104819428, LOC104806846, LOC104820717, LOC104813366, LOC104800876, LOC104807229, LOC104810464, LOC104819295, LOC104809379, LOC104821446, LOC104816329, LOC104803698,
LOC104818079, LOC104816509, LOC104815673, LOC104810306, LOC104799852, LOC104823206, LOC104819312, LOC104818780, LOC104810623, LOC104811449, LOC104806729, TRNAS-CGA, LOC104809407, LOC104818950, LOC104825591, LOC104801893, LOC104817880, LOC104826778, LOC104800569, LOC104826490, LOC104798462, LOC104826512, LOC104827761, LOC104809272, LOC104801542,
LOC104806593, LOC104817183, LOC104816618, LOC104799342, LOC104815843, LOC104805141, LOC104813310, LOC104809786, LOC104808726, LOC104812313, LOC104826549, LOC104802139, LOC104824371, LOC104813318, LOC104821860, LOC104804621, LOC104826443, LOC104810006, LOC104820534, LOC104817288, LOC104799582, LOC104820976, LOC104807704, LOC104814960, LOC104806328,
LOC104800200, LOC104820034, LOC104807942, LOC104810490, LOC104822334, LOC104812412, LOC104800393, LOC104804130, LOC104811255, LOC104817194, LOC104812068, LOC104817985, LOC104814516, LOC104806969, LOC104817541, LOC104812348, LOC104801993, LOC104804973, LOC104819635, LOC104798634, LOC104810693, LOC104822425, LOC104810091, LOC104821926, LOC104811706,
LOC104814443, LOC104824138, LOC104816409, LOC104812844, LOC104827194, LOC104806723, LOC104801999, LOC104824933, LOC104808848, LOC104827052, LOC104798428, LOC104806079, LOC104817089, LOC104811243, LOC104807238, LOC104813579, LOC104820591, LOC104805242, LOC104826521, LOC104825767, LOC104818632, LOC104815772, LOC104824395, LOC104821420, LOC104801825,
LOC104826511, LOC104825947, LOC104804514, LOC104818012, LOC104825996, LOC104799002, LOC104826751, LOC104800333, LOC104816466, LOC104801615, LOC104805917, LOC104807872, LOC104807166, LOC104821510, LOC104822613, LOC104825762, LOC104801795, LOC104805330, LOC104812563, LOC104827637, LOC104819521, LOC104809307, LOC104804858, LOC104810024, LOC104801276,
LOC104825038, LOC104803594, LOC104800701, LOC104802942, LOC104814320, LOC104798957, LOC104810214, LOC104822431, LOC104809922, LOC104799487, LOC104802789, LOC104820270, LOC104798895, LOC104800286, LOC104817818, LOC104798864, LOC104812333, LOC104805253, LOC104816467, LOC104812664, LOC104815356, LOC104812057, LOC104822297, LOC104804171, LOC104811434,
LOC104814442, LOC104823641, LOC104799255, LOC104815550, LOC104826404, LOC104826058, LOC104799663, LOC104813913, LOC104813952, LOC104807689, LOC104807643, LOC104808447, LOC104804318, LOC104803512, LOC104805296, LOC104798975, LOC104813710, LOC104804706, LOC104814354, LOC104822236, LOC104799455, LOC104813452, LOC104810577, LOC104807046, LOC104812334,
LOC104813747, LOC104801461, LOC104821340, LOC104805595, LOC104806547, LOC104810711, LOC104818805, LOC104806881, LOC104802153, LOC104822269, LOC104816442, LOC104816373, LOC104808510, LOC104817272, LOC104813554, LOC104827379, LOC104820110, LOC104815063, LOC104824515, LOC104816737, LOC104819731, LOC104806556, LOC104804069, LOC104805012, LOC104815882,
LOC104818895, LOC104799424, LOC104823397, LOC104814051, LOC104801388, LOC104801084, LOC104813649, LOC104808699, LOC104825626, LOC104826040, LOC104815618, LOC104814312, LOC104818338, LOC104815639, LOC104810028, LOC104826020, LOC104819363, LOC104819101, LOC104814582, LOC104825155, LOC104824456, LOC104801100, LOC104818124, LOC104805854, LOC104816345,
LOC104807102, LOC104809481, LOC104804958, LOC104814472, LOC104804333, LOC104808209, LOC104824376, LOC104822963, LOC104809968, LOC104802577, LOC104798371, LOC104812922, LOC104812561, LOC104799143, LOC104817165, LOC104812906, LOC104819261, LOC104805350, LOC104800920, LOC104801489, LOC104803257, LOC104819423, LOC104818022, LOC104806860, LOC104806349,
LOC104809607, LOC104803951, LOC104802827, LOC104823796, LOC104826213, LOC104820672, LOC104809041, LOC104799908, LOC104801132, LOC104822454, LOC104825542, LOC104822909, LOC104801327, LOC104812754, LOC104814067, LOC104798983, LOC104805391, LOC104819728, LOC104809566, LOC104816524, LOC104802658, LOC104798916, LOC104823009, LOC104802566, LOC104803654,
LOC104808343, LOC104805807, LOC104825053, LOC104815361, LOC104815817, LOC104816935, LOC104798431, LOC104817026, LOC104813449, LOC104826573, TRNAD-GUC, LOC104806615, LOC104825312, LOC104817169, LOC104813377, LOC104825006, LOC104804577, LOC104815257, LOC104802179, LOC104824292, LOC104807440, LOC104802258, LOC104819512, LOC104811618, LOC104822348,
LOC104803526, LOC104807415, LOC104802424, LOC104805982, LOC104824193, LOC104802471, LOC104799428, LOC104811608, LOC104823595, LOC104804534, LOC104812251, LOC104810857, LOC104799236, LOC104801886, LOC104809249, LOC104813463, LOC104812822, LOC104810920, LOC104803558, LOC104813283, LOC104826506, LOC104812496, LOC104799078, LOC104802592, LOC104800969,
LOC104809072, LOC104812341, LOC104807770, LOC104803538, LOC104809274, LOC104819722, LOC104813307, LOC104802976, LOC104820083, LOC104801305, LOC104802636, LOC104798399, LOC104802375, LOC104812081, LOC104802370, LOC104801022, LOC104806389, LOC104806683, LOC104811188, LOC104827559, LOC104825226, LOC104827487, LOC104822700, LOC104810476, LOC104810523,
LOC104809924, LOC104823865, LOC104815353, LOC104816878, LOC104802059, LOC104824830, LOC104814510, LOC104804435, LOC104803236, LOC104813827, LOC104821952, LOC104807771, LOC104816159, LOC104800176, LOC104820027, LOC104804613, LOC104814923, LOC104826721, LOC104823998, LOC104801362, LOC104799417, LOC104809925, LOC104822558, LOC104822116, LOC104821913,
LOC104803151, LOC104811266, LOC104805513, LOC104801256, LOC104827615, LOC104824207, LOC104822945, LOC104826734, LOC104817699, LOC104827762, LOC104805001, LOC104820987, LOC104823885, LOC104800774, LOC104821158, LOC104825911, LOC104815856, LOC104821466, LOC104822439, LOC104826024, LOC104815402, LOC104816519, LOC104801684, LOC104808944, LOC104799322,
LOC104815241, LOC104801704, LOC104810181, LOC104825503, LOC104811358, LOC104823376, LOC104823888, LOC104824445, LOC104822994, LOC104813334, LOC104807925, LOC104815652, LOC104802468, LOC104800214, LOC104822579, LOC104812531, LOC104808469, LOC104811016, LOC104817519, LOC104827225, LOC104816780, LOC104821284, LOC104805584, LOC104825119, LOC104805600,
LOC104824462, LOC104811865, LOC104803338, LOC104817123, LOC104812923, LOC104820471, LOC104810269, LOC104811688, LOC104810174, LOC104802200, LOC104800990, LOC104817806, LOC104811641, LOC104825005, LOC104825117, LOC104819105, LOC104800223, LOC104818127, LOC104817450, LOC104812374, LOC104810728, LOC104818972, LOC104810020, LOC104799088, LOC104815529,
LOC104806291, LOC104818388, LOC104817893, LOC104818723, LOC104826675, LOC104823074, LOC104822886, LOC104821084, LOC104816059, LOC104801191, LOC104824408, LOC104805246, LOC104812493, LOC104814356, LOC104827153, LOC104826396, LOC104806226, LOC104822581, LOC104820380, LOC104813197, LOC104804423, LOC104805105, LOC104813598, LOC104816510, LOC104813218,
LOC104807208, LOC104823642, LOC104824285, LOC104816610, LOC104802202, LOC104806758, LOC104825220, LOC104804336, LOC104817256, LOC104826261, LOC104803063, LOC104798496, LOC104825516, LOC104800232, LOC104809464, LOC104803851, LOC104811558, LOC104816411, LOC104802310, LOC104813227, LOC104827741, LOC104822848, LOC104810755, LOC104826114, LOC104819136,
LOC104821836, LOC104812662, LOC104813642, LOC104799026, LOC104825474, LOC104804032, LOC104809650, LOC104810154, LOC104824414, LOC104809921, LOC104818738, LOC104816957, LOC104816893, LOC104806194, LOC104804326, LOC104815235, LOC104799848, LOC104818394, LOC104827277, LOC104818319, LOC104820139, LOC104799094, LOC104807883, LOC104803212, LOC104817555,
LOC104813925, LOC104811639, LOC104809293, LOC104822809, LOC104822423, LOC104817674, LOC104825689, LOC104819226, LOC104798520, LOC104799056, LOC104812419, LOC104800242, LOC104816336, LOC104826726, LOC104799901, LOC104814475, LOC104801982, LOC104809878, LOC104802504, LOC104805696, LOC104803222, LOC104813097, LOC104811594, LOC104802734, LOC104806906,
LOC104824975, LOC104805866, LOC104819127, LOC104798596, LOC104826856, LOC104802563, LOC104818930, LOC104810467, LOC104801449, LOC104803339, LOC104801659, LOC104811839, LOC104806882, LOC104821701, LOC104806645, LOC104822634, LOC104809708, LOC104800424, LOC104820565, LOC104807017, LOC104800522, LOC104817569, LOC104808218, LOC104806783, LOC104812276,
LOC104799109, LOC104826567, LOC104806775, LOC104816643, LOC104822936, LOC104822138, LOC104823184, LOC104816897, LOC104808150, LOC104821142, LOC104821503, LOC104800216, LOC104806513, LOC104821223, LOC104822633, LOC104817750, LOC104809782, LOC104799917, LOC104819852, LOC104800465, LOC104804097, LOC104806550, LOC104813422, LOC104808544, LOC104799182,
LOC104802008, LOC104811149, LOC104813448, LOC104800004, LOC104802326, LOC104799413, LOC104803719, LOC104806270, LOC104819002, LOC104804205, LOC104819132, LOC104816941, TRNAR-UCU, LOC104807169, LOC104812011, LOC104806909, LOC104806234, LOC104815268, LOC104816746, LOC104826752, LOC104824768, LOC104815346, LOC104824382, LOC104806989, LOC104803546,
LOC104803599, LOC104817442, LOC104819941, LOC104802888, LOC104809035, LOC104804444, LOC104823805, LOC104805023, LOC104822755, LOC104819156, LOC104804360, LOC104810272, LOC104799586, LOC104823704, LOC104804313, LOC104827433, LOC104802405, LOC104825966, LOC104810865, LOC104804291, LOC104808067, LOC104817586, LOC104818882, LOC104818049, LOC104803542,
LOC104821823, LOC104819050, LOC104824353, LOC104804658, LOC104823111, LOC104804158, LOC104810113, LOC104823013, LOC104810480, LOC104804253, LOC104816816, LOC104814598, LOC104802102, LOC104814413, LOC104823088, LOC104817607, LOC104826248, LOC104827541, LOC104819179, LOC104812490, LOC104825913, LOC104812107, LOC104819782, LOC104805043, LOC104798463,
LOC104809347, LOC104803316, LOC104820580, LOC104804339, LOC104799173, LOC104826156, LOC104812036, LOC104806365, LOC104813155, LOC104804367, LOC104805232, LOC104818415, LOC104824226, LOC104817418, LOC104799687, LOC104809263, LOC104817285, LOC104802656, LOC104809819, LOC104827009, LOC104801577, LOC104803716, LOC104819984, LOC104822032, LOC104809374,
LOC104799793, LOC104809395, LOC104822950, LOC104798805, LOC104809310, LOC104819241, LOC104823067, LOC104811925, LOC104803598, LOC104822494, LOC104806642, LOC104803801, LOC104799611, LOC104820770, LOC104819431, LOC104811367, LOC104810336, LOC104818973, LOC104814885, LOC104798664, LOC104804586, LOC104804236, LOC104824163, LOC104805482, LOC104798578,
LOC104822137, LOC104799151, LOC104814979, LOC104813660, LOC104807287, LOC104807800, LOC104825391, LOC104801555, LOC104816649, LOC104817576, LOC104808640, LOC104819537, LOC104805519, LOC104816361, LOC104801364, LOC104820962, LOC104826056, LOC104823618, LOC104802395, LOC104822585, LOC104810871, LOC104808494, LOC104823580, LOC104807413, LOC104798956,
LOC104804105, LOC104824111, LOC104807529, LOC104817497, LOC104805623, LOC104826380, LOC104798585, LOC104815123, LOC104813601, LOC104821312, LOC104813635, LOC104801791, LOC104814399, LOC104823512, LOC104821889, LOC104817178, LOC104811644, LOC104807812, LOC104801468, LOC104818729, LOC104808877, LOC104818123, LOC104823368, LOC104806612, LOC104817373
